Glyoxylate and dicarboxylate metabolism in Prevotella illustrans
Subsystem of 2800387.3 (emmamglass/ProbioticsAndWomensHealth), a genome-scale metabolic model of Prevotella illustrans. It holds 5 reactions and 9 genes.
The model file names no subsystems; reactions are grouped by the subsystem or pathway that their identifiers have in BiGG, VMH, KEGG or MetaCyc, so a group may be only a fragment of its pathway.
The model names genes by KEGG entries, such as poc:NCTC13071_01859. These are probably homologs, not this organism's own genes.

- 2-Phosphoglycolate + H2O → Glycolate + Phosphate in the cytosol. Phosphoglycolate Phosphatase, Glyoxysomal (EC 3.1.3.18), encoded by poc:NCTC13071_01859.
- O2 + Glycolate → Glyoxalate + H2O2 in the cytosol. (S)-2-Hydroxy-Acid Oxidase (EC 1.1.3.15), encoded by ftc:DA46_2022.
- NAD + Glycolate ⇌ NADH + Glyoxalate + H+ in the cytosol. Glycolate dehydrogenase (NAD) (EC 1.1.1.26, 1.1.1.29, 1.1.99.14), encoded by poc:NCTC13071_01719.
- 3-Oxalomalate ⇌ Oxaloacetate + Glyoxalate in the cytosol. 3-Oxalomalate Glyoxylate-Lyase (Oxaloacetate-Forming) (EC 4.1.3.13), no gene assigned.
- NAD + Glycine + Tetrahydrofolate ⇌ NADH + CO2 + NH3 + 5-10-Methylenetetrahydrofolate in the cytosol. Aminomethyltransferase (EC 1.4.4.2, 1.8.1.4, 2.1.2.10), encoded by peo:AS203_07175 or peo:AS203_07195 or pru:PRU_2045 or pru:PRU_2046 or schr:DWB92_06510 or peo:AS203_07180.

Genes: poc:NCTC13071_01859, peo:AS203_07175, peo:AS203_07195, pru:PRU_2045, pru:PRU_2046, schr:DWB92_06510, peo:AS203_07180, ftc:DA46_2022, poc:NCTC13071_01719